Metabolic network seed_Seed171101_1 of Streptococcus pneumoniae (strain ATCC BAA-255 / R6): one group of reactions.

- (R)-S-Lactoylglutathione methylglyoxal-lyase (isomerizing) (rxn01834): (R)-S-lactoylglutathione <=> methylglyoxal + glutathione [cytoplasm]. Genes: peg.864
- S-ribosylhomocysteine lyase (rxn05958): (S)-4,5-dihydroxypentane-2,3-dione + L-homocysteine <=> S-(5-deoxy-D-ribos-5-yl)-L-homocysteine [cytoplasm]. Genes: peg.308

Group: Lyases: carbon-sulfur lyases (EC 4.4)
